Organism: Brassica napus. Proteins placed by automatic annotation (unreviewed entries).

Sub-pathway: 5-aminolevulinate from L-glutamyl-tRNA(Glu)
Step 1 of 2: glutamyl-tRNA reductase (EC 1.2.1.70). Genes: BnaC08g42480D (GSBRNA2T00019279001, A0A078GB96), BnaC09g15440D (GSBRNA2T00041995001, A0A078GVI9), BnaC01g28060D (GSBRNA2T00066446001, A0A078HM59), BnaA09g14820D (GSBRNA2T00068752001, A0A078HMZ6), BnaA09g57180D (GSBRNA2T00011509001, A0A078IV67), BnaA01g35850D (GSBRNA2T00045763001, A0A078JCQ3)
  (S)-4-amino-5-oxopentanoate + tRNA(Glu) + NADP(+) = L-glutamyl-tRNA(Glu) + NADPH + H(+) [RHEA:12344]
Step 2 of 2: glutamate-1-semialdehyde 2,1-aminomutase (EC 5.4.3.8). Genes: BnaA09g06670D (GSBRNA2T00094580001, Q84TK5), BnaA06g22720D (GSBRNA2T00073140001, A0A078HVZ9), BnaC03g74650D (GSBRNA2T00037717001, A0A078JB53)
  (S)-4-amino-5-oxopentanoate = 5-aminolevulinate [RHEA:14265]

Sub-pathway: coproporphyrinogen-III from 5-aminolevulinate
Step 1 of 4: porphobilinogen synthase (EC 4.2.1.24). Genes: BnaC06g00620D (GSBRNA2T00061903001, A0A078FHA3), BnaA10g08780D (GSBRNA2T00084974001, A0A078FRN7), BnaA07g28250D (GSBRNA2T00066545001, A0A078HPM6)
  2 5-aminolevulinate = porphobilinogen + 2 H2O + H(+) [RHEA:24064]
Step 3 of 4: uroporphyrinogen-III synthase (EC 4.2.1.75). Genes: BnaA09g40440D (GSBRNA2T00049551001, A0A078FHB0)
  hydroxymethylbilane = uroporphyrinogen III + H2O [RHEA:18965]

Sub-pathway: protoporphyrinogen-IX from coproporphyrinogen-III (O2 route)
Step 1 of 1: coproporphyrinogen oxidase (EC 1.3.3.3). Genes: BnaA09g50920D (GSBRNA2T00052485001, A0A078H525), BnaC08g45680D (GSBRNA2T00064008001, A0A078HGG3), BnaC08g45590D (GSBRNA2T00063998001, A0A078HI52), BnaCnng43160D (GSBRNA2T00040907001, A0A078JF82)
  coproporphyrinogen III + O2 + 2 H(+) = protoporphyrinogen IX + 2 CO2 + 2 H2O [RHEA:18257]

Sub-pathway: protoporphyrin-IX from protoporphyrinogen-IX
Step 1 of 1: protoporphyrinogen oxidase (EC 1.3.3.4). Genes: BnaC05g01120D (GSBRNA2T00085429001, A0A078FSF5), BnaC09g54390D (GSBRNA2T00022792001, A0A078J522)
  protoporphyrinogen IX + 3 O2 = protoporphyrin IX + 3 H2O2 [RHEA:25576]

Not placed at a step:
Other members. Genes: Gsa (A0A078FQG7), BnaC09g47630D (GSBRNA2T00015976001, A0A078G803), BnaAnng06210D (GSBRNA2T00071655001, A0A078HVF5), BnaC02g01240D (GSBRNA2T00080761001, A0A078I6K0)

Pathway: protoporphyrin-IX biosynthesis (porphyrin-containing compound metabolism) in Brassica napus.
